A KEGG organism pathway
Organism: Atribacter laminatus (Prokaryotes > Bacteria > Atribacterota > Atribacter)
Projected from a reference pathway through KEGG orthologs, so not all of it need apply to this organism.

Reaction sequence 1 (genes listed for only part of it)
Step 1: Pyruvate => (R)-2-Methylmalate. Reaction R07399. No gene is listed for this step.
Step 2: (R)-2-Methylmalate <=> 2-Methylmaleate. (R)-2-Methylmalate <=> 2-Methylmaleate + H2O (R03896, EC 4.2.1.35). Catalysed by 3-isopropylmalate/(R)-2-methylmalate dehydratase large subunit: dmdA_1 (RT761_00768), dmdA_2 (RT761_02159); 3-isopropylmalate/(R)-2-methylmalate dehydratase small subunit: dmdB_1 (RT761_00769), dmdB_2 (RT761_02160).
Step 3: 2-Methylmaleate <=> D-erythro-3-Methylmalate. 2-Methylmaleate + H2O <=> D-erythro-3-Methylmalate (R03898, EC 4.2.1.35). Catalysed by 3-isopropylmalate/(R)-2-methylmalate dehydratase large subunit: dmdA_1, dmdA_2; 3-isopropylmalate/(R)-2-methylmalate dehydratase small subunit: dmdB_1, dmdB_2.
Step 4: D-erythro-3-Methylmalate <=> 2-Oxobutanoate. 2-Oxobutanoate + CO2 + NADH + H+ <=> D-erythro-3-Methylmalate + NAD+ (R00994, EC 1.1.1.85). Catalysed by 3-isopropylmalate dehydrogenase: leuB (RT761_00777).

Further reactions
Pyruvate => (S)-2-Acetolactate. (S)-2-Acetolactate + CO2 <=> 2 Pyruvate (R00226, EC 2.2.1.6). Catalysed by acetolactate synthase I/II/III large subunit: ilvB_1 (RT761_00764), ilvB_2 (RT761_02050); acetolactate synthase I/III small subunit: ilvH (RT761_00765).
(S)-2-Acetolactate => (R)-Acetoin. (S)-2-Acetolactate <=> (R)-Acetoin + CO2 (R02948, EC 4.1.1.5). Catalysed by acetolactate decarboxylase: aldB (RT761_02421).

Name of this pathway: C5-Branched dibasic acid metabolism - Atribacter laminatus
KEGG pathway alam00660
Class: Metabolism > Carbohydrate metabolism
